AMP biosynthesis via salvage pathway in Flavobacterium columnare

Class: Purine metabolism. Proteins placed by automatic annotation (unreviewed entries).

Sub-pathway: AMP from ADP
Step 1 of 1: adenylate kinase (EC 2.7.4.3). Genes: adk (EH230_12255, A0A2N9P869)
  AMP + ATP = 2 ADP [RHEA:12973]

Sub-pathway: AMP from adenine
Step 1 of 1: adenine phosphoribosyltransferase (EC 2.4.2.7). Genes: apt (EH230_03355, A0A437U8S9)
  AMP + diphosphate = 5-phospho-alpha-D-ribose 1-diphosphate + adenine [RHEA:16609]
